One subsystem of EMBL GEMs Nocardia jiangxiensis NBRC 101359, a genome-scale metabolic model of Nocardia jiangxiensis NBRC 101359: 7 reactions and 14 genes.
The model file names no subsystems; reactions are grouped by the subsystem or pathway that their identifiers have in BiGG, VMH, KEGG or MetaCyc, so a group may be only a fragment of its pathway.

1. Alanine racemase, EC 5.1.1.1
   L-Alanine <-> D-Alanine  (cytosol)
   Genes: WP_051192731.1

2. D-Amino acid dehydrogenase, EC 1.4.99.1
   D-Alanine + FAD + H2O -> FADH2 + Ammonium + Pyruvate  (cytosol)
   Genes: WP_040821768.1

3. L-alanine transaminase, EC 2.6.1.2
   2-Oxoglutarate + L-Alanine <-> L-Glutamate + Pyruvate  (cytosol)
   Genes: WP_040822212.1 or WP_040827606.1

4. Aspartate transaminase, EC 2.6.1.1
   2-Oxoglutarate + L-Aspartate <-> L-Glutamate + Oxaloacetate  (cytosol)
   Genes: WP_040818263.1 or WP_040827606.1 or WP_040828647.1 or WP_040828832.1 or WP_040829754.1

5. Asparagine synthase (glutamine-hydrolysing), EC 6.3.5.4
   L-Aspartate + ATP + L-Glutamine + H2O -> AMP + L-Asparagine + L-Glutamate + H+ + Diphosphate  (cytosol)
   Genes: WP_040821062.1 or WP_040823308.1

6. L-aspartate oxidase, EC 1.4.3.2
   L-Aspartate + H2O + O2 -> Hydrogen peroxide + Ammonium + Oxaloacetate  (cytosol)
   Genes: WP_040821249.1 or WP_040829662.1

7. L-aspartase, EC 4.3.1.1
   L-Aspartate -> Fumarate + Ammonium  (cytosol)
   Genes: WP_040826945.1 or WP_051192653.1

Genes: WP_051192731.1, WP_040822212.1, WP_040827606.1, WP_040821062.1, WP_040823308.1, WP_040821249.1, WP_040829662.1, WP_040826945.1, WP_051192653.1, WP_040818263.1, WP_040828647.1, WP_040828832.1, WP_040829754.1, WP_040821768.1

Subsystem: Alanine and Aspartate Metabolism